Vesicle trafficking > post-Golgi trafficking > vesicle tethering > TRAPP-II complex-specific components
Glycine max, MapMan bin assignment (PLAZA 5.0)

Identifier: 22.3.4.6
Parent bin: Vesicle trafficking > post-Golgi trafficking > vesicle tethering
Child terms with annotated genes: Vesicle trafficking > post-Golgi trafficking > vesicle tethering > TRAPP-II complex-specific components > component TRS120/VAN4 (2); Vesicle trafficking > post-Golgi trafficking > vesicle tethering > TRAPP-II complex-specific components > component TRS130/CLUB (2); Vesicle trafficking > post-Golgi trafficking > vesicle tethering > TRAPP-II complex-specific components > component TRAPPC2L (2); Vesicle trafficking > post-Golgi trafficking > vesicle tethering > TRAPP-II complex-specific components > component TRAPPC13 (2); Vesicle trafficking > post-Golgi trafficking > vesicle tethering > TRAPP-II complex-specific components > plant-specific component TRIPP (3)

Vesicle trafficking > post-Golgi trafficking > vesicle tethering > TRAPP-II complex-specific components > component TRS120/VAN4 (2):
- LOC100305609 (TRAPP complex subunit Trs120-like protein)
- LOC100784850 (trafficking protein particle complex II-specific subunit 120 homolog)

Vesicle trafficking > post-Golgi trafficking > vesicle tethering > TRAPP-II complex-specific components > component TRS130/CLUB (2):
LOC100782619, LOC100787264

Vesicle trafficking > post-Golgi trafficking > vesicle tethering > TRAPP-II complex-specific components > component TRAPPC2L (2):
- LOC100527601 (trafficking protein particle complex subunit 2-like protein)
- LOC100805386 (trafficking protein particle complex subunit 2-like protein)

Vesicle trafficking > post-Golgi trafficking > vesicle tethering > TRAPP-II complex-specific components > component TRAPPC13 (2):
LOC100775887, LOC100787614

Vesicle trafficking > post-Golgi trafficking > vesicle tethering > TRAPP-II complex-specific components > plant-specific component TRIPP (3):
LOC100808045, LOC100796980, LOC100812482
